A KEGG organism pathway
Organism: Auricularia subglabra (Eukaryotes > Fungi > Basidiomycetes > Agaricomycetes)
Genes are placed on KEGG's reference pathway by orthology. The organism may not use every step.

## Reaction sequence 1
Step 1: Propanoyl-CoA <=> Propenoyl-CoA. Propanoyl-CoA + Oxygen <=> Propenoyl-CoA + Hydrogen peroxide (R12356, EC 1.3.3.6). Catalysed by acyl-CoA oxidase: AURDEDRAFT_126490, AURDEDRAFT_142427, AURDEDRAFT_92585, AURDEDRAFT_99960.
Step 2: Propenoyl-CoA <=> 3-Hydroxypropionyl-CoA. 3-Hydroxypropionyl-CoA <=> Propenoyl-CoA + H2O (R03045, EC 4.2.1.17, 4.2.1.-). Catalysed by enoyl-CoA hydratase: AURDEDRAFT_143741, AURDEDRAFT_89455; multifunctional beta-oxidation protein: AURDEDRAFT_107122, AURDEDRAFT_116025, AURDEDRAFT_152905, AURDEDRAFT_161278, AURDEDRAFT_89607, AURDEDRAFT_91281.
Step 3: 3-Hydroxypropionyl-CoA <=> 3-Hydroxypropanoate. 3-Hydroxypropanoate + CoA <=> 3-Hydroxypropionyl-CoA + H2O (R03158, EC 3.1.2.4). Catalysed by 3-hydroxyisobutyryl-CoA hydrolase: AURDEDRAFT_110883.
Step 4: 3-Hydroxypropanoate <=> 3-Oxopropanoate. 3-Hydroxypropanoate + NAD+ <=> 3-Oxopropanoate + NADH + H+ (R01608, EC 1.1.1.59). Catalysed by 3-hydroxyisobutyrate/3-hydroxypropionate dehydrogenase: AURDEDRAFT_89096.
Step 5: 3-Oxopropanoate => Acetyl-CoA. 3-Oxopropanoate + CoA + NAD+ <=> Acetyl-CoA + CO2 + NADH + H+ (R00705, EC 1.2.1.18, 1.2.1.27). Catalysed by malonate-semialdehyde dehydrogenase (acetylating) / methylmalonate-semialdehyde dehydrogenase: AURDEDRAFT_109911. Alternatively: 3-Oxopropanoate + CoA + NADP+ <=> Acetyl-CoA + CO2 + NADPH + H+ (R00706, EC 1.2.1.18). Catalysed by malonate-semialdehyde dehydrogenase (acetylating) / methylmalonate-semialdehyde dehydrogenase: AURDEDRAFT_109911.

## Further reactions
  beta-Alanine <=> 3-Oxopropanoate. beta-Alanine + 2-Oxoglutarate <=> 3-Oxopropanoate + L-Glutamate (R00908, EC 2.6.1.19). Catalysed by 4-aminobutyrate aminotransferase: AURDEDRAFT_111128.
  beta-Alanine => Pantothenate. ATP + (R)-Pantoate + beta-Alanine <=> AMP + Diphosphate + Pantothenate (R02473, EC 6.3.2.1). Catalysed by pantoate--beta-alanine ligase: AURDEDRAFT_114607.
  L-Aspartate => beta-Alanine. L-Aspartate <=> beta-Alanine + CO2 (R00489, EC 4.1.1.15). Catalysed by glutamate decarboxylase: AURDEDRAFT_117124.
  3-Aminopropanal => beta-Alanine. 3-Aminopropanal + NAD+ + H2O <=> beta-Alanine + NADH + H+ (R00904, EC 1.2.1.3). Catalysed by aldehyde dehydrogenase (NAD+): AURDEDRAFT_105334, AURDEDRAFT_112300, AURDEDRAFT_116280, AURDEDRAFT_180223; aldehyde dehydrogenase family 7 member A1: AURDEDRAFT_82786.
  4-Aminobutyraldehyde => 4-Aminobutanoate. 4-Aminobutyraldehyde + NAD+ + H2O <=> 4-Aminobutanoate + NADH + H+ (R02549, EC 1.2.1.3). Catalysed by aldehyde dehydrogenase (NAD+): AURDEDRAFT_105334, AURDEDRAFT_112300, AURDEDRAFT_116280, AURDEDRAFT_180223; aldehyde dehydrogenase family 7 member A1: AURDEDRAFT_82786.
  1,3-Diaminopropane => 3-Aminopropanal. 1,3-Diaminopropane + Oxygen + H2O <=> 3-Aminopropanal + Ammonia + Hydrogen peroxide (R03139, EC 1.4.3.21). Catalysed by primary-amine oxidase: AURDEDRAFT_115401, AURDEDRAFT_72211.

Name of this pathway: beta-Alanine metabolism - Auricularia subglabra
KEGG pathway adl00410
Class: Metabolism > Metabolism of other amino acids

## Modules complete in this genome
  Malonate semialdehyde pathway, propanoyl-CoA => acetyl-CoA (M00013)
